2529382.3 (emmamglass/ProbioticsAndWomensHealth): Lipopolysaccharide biosynthesis
Organism: Enterobacter quasihormaechei
20 reactions and 24 genes.
The model file names no subsystems; reactions are grouped by the subsystem or pathway that their identifiers have in BiGG, VMH, KEGG or MetaCyc, so a group may be only a fragment of its pathway.
Identifiers like ecli:ECNIH5_05370 are KEGG genes, often of other species, which seem to stand in for this genome's matching genes.

- H2O + UDP-2,3-bis(3-hydroxytetradecanoyl)glucosamine -> Lipid X + 2 H+ + UMP in the cytosol. Udp-2,3-Diacylglucosamine Pyrophosphatase (EC 3.6.1.54), encoded by ecli:ECNIH5_05370.
- UDP-2,3-bis(3-hydroxytetradecanoyl)glucosamine + Lipid X <-> Lipid A disaccharide + UDP in the cytosol. Udp-2,3-Bis(3-Hydroxytetradecanoyl)Glucosamine:2,3-Bis-(3-Hydroxytetradecanoyl)-Alpha-D-Glucosaminyl-1-Phosphate 2,3-Bis(3-Hydroxytetradecanoyl)-Glucosaminyltransferase (EC 2.4.1.182), encoded by ecle:ECNIH2_05060.
- Lipid A disaccharide + ATP <-> ADP + H+ + Lipid IV(A) in the cytosol. Lipid-A 4'-Kinase (EC 2.7.1.130), encoded by eclz:LI64_07845 or net:Neut_2110.
- Lipid IV(A) + CMP-KDO <-> KDO-lipid IV(A) + CMP + H+ in the cytosol. Cmp-3-Deoxy-D-Manno-Oct-2-Ulosonate:Lipid Iva 3-Deoxy-D-Manno-Oct-2-Ulosonate Transferase (EC 2.4.99.12), encoded by ecle:ECNIH2_01295 or hhl:Halha_2401 or hor:Hore_18890.
- CMP-KDO + KDO-lipid IV(A) <-> kdo2-lipid iva + CMP + H+ in the cytosol. Cmp-3-Deoxy-D-Manno-Oct-2-Ulosonate:(Kdo)-Lipid Iva 3-Deoxy-D-Manno-Oct-2-Ulosonate Transferase (EC 2.4.99.13), encoded by ecle:ECNIH2_01295 or hhl:Halha_2401 or hor:Hore_18890.
- kdo2-lipid iva + Dodecanoyl-ACP <-> Lauroyl-KDO2-lipid IV(A) + ACP in the cytosol. LAUROYLACYLTRAN-RXN (EC 2.3.1.-, 2.3.1.241), encoded by rox:BV494_09835 or ecli:ECNIH5_10700 or ecli:ECNIH5_08040.
- kdo2-lipid a + ACP <-> Lauroyl-KDO2-lipid IV(A) + Myristoyl-ACP in the cytosol. Endotoxin Synthesis (myristoyl transferase) (EC 2.3.1.-), encoded by ecli:ECNIH5_12935 or btrh:F543_17070.
- UDP-2,3-bis(3-hydroxytetradecanoyl)glucosamine + ACP <-> UDP-3-O-(beta-hydroxymyristoyl)-D-glucosamine + HMA in the cytosol. (3R)-3-Hydroxymyristoyl-[Acyl-Carrier Protein]:Udp-3-O-[(3R)-3-Hydroxymyristoyl]-Alpha-D-Glucosamine N-Acetyltransferase (EC 2.3.1.191), encoded by eclz:LI64_04295.
- UDP-3-O-(beta-hydroxymyristoyl)-N-acetylglucosamine + H2O <-> Acetate + UDP-3-O-(beta-hydroxymyristoyl)-D-glucosamine in the cytosol. LpxC deacetylase (EC 3.5.1.108), encoded by eclz:LI64_03775.
- UDP-N-acetylglucosamine + H+ + HMA <-> UDP-3-O-(beta-hydroxymyristoyl)-N-acetylglucosamine + ACP in the cytosol. (R)-3-Hydroxytetradecanoly-[Acyl-Carrier-Protein]:Udp-N-Acetyl-Glucosamine 3-O-(3-Hydroxytetradecanoyl)Transferase (EC 2.3.1.129), encoded by ecle:ECNIH2_05055.
- Sedoheptulose7-phosphate <-> D-Glycero-D-manno-heptose7-phosphate in the cytosol. sedoheptulose 7-phosphate isomerase (EC 5.3.1.28), encoded by adi:B5T_03502 or ecle:ECNIH2_05285.
- ATP + D-Glycero-D-manno-heptose7-phosphate <-> D-Glycero-D-manno-heptose1-7-bisphosphate + ADP + H+ in the cytosol. D-glycero-D-manno-heptose 7-phosphate kinase (EC 2.7.1.167), encoded by ecle:ECNIH2_19870.
- H2O + D-Glycero-D-manno-heptose1-7-bisphosphate <-> Phosphate + D-Glycero-D-manno-heptose1-phosphate in the cytosol. D-Glycero-Beta-D-Manno-Heptose 1,7-Bisphosphate 7-Phosphohydrolase (EC 3.1.3.82), encoded by ern:BFV67_04010.
- D-Glycero-D-manno-heptose1-phosphate + ATP -> PPi + ADP-D-glycero-D-manno-heptose in the cytosol. D-glycero-D-manno-hepose 1-phosphate adenyltransferase (EC 2.7.7.70), encoded by ecle:ECNIH2_19870.
- ADP-D-glycero-D-manno-heptose <-> ADP-L-glycero-D-manno-heptose in the cytosol. ADP-D-glycero-D-manno-heptose 6-epimerase (EC 5.1.3.20), encoded by ebg:FAI37_06030.
- Sedoheptulose7-phosphate <-> (5R)-5-[(1R)-1-hydroxy-2-(phosphonatooxy)ethyl]-alpha-D-lyxopyranose in the cytosol. D-glycero-alpha-D-manno-heptose 7-phosphate aldose-ketose-isomerase (EC 5.3.1.28), encoded by adi:B5T_03502 or ecle:ECNIH2_05285.
- H2O + Phosphoenolpyruvate + D-Arabinose5-phosphate -> 3-Deoxy-D-manno-octulosonate8-phosphate + Phosphate in the cytosol. 2-Dehydro-3-deoxy-D-octonate-8-phosphate (EC 2.5.1.55, 4.1.2.16), encoded by eclx:LI66_12545.
- H2O + 3-Deoxy-D-manno-octulosonate8-phosphate -> Phosphate + KDO in the cytosol. 3-Deoxy-Manno-Octulosonate-8-Phosphatase (EC 3.1.3.45), encoded by eclo:ENC_34350 or era:ERE_05920.
- KDO + CTP -> CMP-KDO + PPi + H+ in the cytosol. CTP:3-deoxy-D-manno-octulosonate cytidylyltransferase (EC 2.7.7.38), encoded by eclo:ENC_17650.
- (5R)-5-[(1R)-1-hydroxy-2-(phosphonatooxy)ethyl]-1-O-phosphonato-alpha-D-lyxopyranose + H2O <-> 1-O-phosphonato-D-glycero-alpha-D-manno-heptopyranose + Phosphate in the cytosol. D-Glycero-Alpha-D-Manno-Heptose 1,7-Bisphosphate 7-Phosphohydrolase (EC 3.1.3.83), encoded by ern:BFV67_04010.